Nicotinate and nicotinamide metabolism in Photobacterium phosphoreum
Subsystem of Photobacterium_phosphoreum_MAG_03_testmultiplegenomes (TheMEMOLab/SalmonMicrobialGenomeAtlas_SMGA), a genome-scale metabolic model of Photobacterium phosphoreum. It holds 17 reactions and 26 genes.
The model file names no subsystems; reactions are grouped by the subsystem or pathway that their identifiers have in BiGG, VMH, KEGG or MetaCyc, so a group may be only a fragment of its pathway.

1. NAD plus phosphohydrolase (R_rxn00076), EC 3.6.1.22, 3.6.1.9
   H2O + NAD+ -> 2 H+ + AMP + NMN  (cytosol)
   Genes: Photobacterium_phosphoreum_MAG_03__testmultiplegenomes.RAST.CDS.1806

2. ATP nicotinamide nucleotide adenylyltransferase (R_rxn00105), EC 2.7.7.1, 2.7.7.18
   ATP + NMN -> Diphosphate + NAD+  (cytosol)
   Genes: Photobacterium_phosphoreum_MAG_03__testmultiplegenomes.RAST.CDS.4506

3. Nicotinamide D ribonucleotide amidohydrolase (R_rxn01669), EC 3.5.1.42
   H2O + NMN <-> Ammonium + Nicotinate D-ribonucleotide  (cytosol)
   Genes: Photobacterium_phosphoreum_MAG_03__testmultiplegenomes.RAST.CDS.1608

4. Nicotinate D ribonucleotide diphosphate phosphoribosyltransferase (R_rxn01265), EC 2.4.2.11
   Diphosphate + Nicotinate D-ribonucleotide <-> 5-Phospho-alpha-D-ribose 1-diphosphate + Nicotinate  (cytosol)
   Genes: Photobacterium_phosphoreum_MAG_03__testmultiplegenomes.RAST.CDS.835

5. Nicotinate D ribonucleoside orthophosphate ribosyltransferase (R_rxn01647), EC 2.4.2.1
   Phosphate + Nicotinate D-ribonucleoside <-> H+ + Alpha-D-Ribose 1-phosphate + Nicotinate  (cytosol)
   Genes: Photobacterium_phosphoreum_MAG_03__testmultiplegenomes.RAST.CDS.3148 or Photobacterium_phosphoreum_MAG_03__testmultiplegenomes.RAST.CDS.1056 or Photobacterium_phosphoreum_MAG_03__testmultiplegenomes.RAST.CDS.4659 or Photobacterium_phosphoreum_MAG_03__testmultiplegenomes.RAST.CDS.1179

6. nicotinic acid mononucleotide pyrophosphorylase (R_rxn08981), EC 2.4.2.11, 6.3.4.21
   ATP + H2O + 5-Phospho-alpha-D-ribose 1-diphosphate + Nicotinate -> H+ + ADP + Phosphate + Diphosphate + Nicotinate D-ribonucleotide  (cytosol)
   Genes: Photobacterium_phosphoreum_MAG_03__testmultiplegenomes.RAST.CDS.835

7. ATP nicotinamide nucleotide adenylyltransferase (R_rxn02155), EC 2.7.7.1, 2.7.7.18
   ATP + Nicotinate D-ribonucleotide <-> Diphosphate + Deamino-NAD+  (cytosol)
   Genes: Photobacterium_phosphoreum_MAG_03__testmultiplegenomes.RAST.CDS.4506

8. deamido NAD plus ammonia ligase AMP forming (R_rxn00138), EC 6.3.1.5, 6.3.5.1
   ATP + Ammonium + Deamino-NAD+ -> 2 H+ + Diphosphate + AMP + NAD+  (cytosol)
   Genes: Photobacterium_phosphoreum_MAG_03__testmultiplegenomes.RAST.CDS.4507

9. Nicotinate D ribonucleotide phosphohydrolase (R_rxn02400), EC 3.1.3.5
   H2O + Nicotinate D-ribonucleotide -> Phosphate + Nicotinate D-ribonucleoside  (cytosol)
   Genes: Photobacterium_phosphoreum_MAG_03__testmultiplegenomes.RAST.CDS.1613 or (Photobacterium_phosphoreum_MAG_03__testmultiplegenomes.RAST.CDS.3728 or Photobacterium_phosphoreum_MAG_03__testmultiplegenomes.RAST.CDS.2103 or Photobacterium_phosphoreum_MAG_03__testmultiplegenomes.RAST.CDS.4523 or Photobacterium_phosphoreum_MAG_03__testmultiplegenomes.RAST.CDS.4454) or (Photobacterium_phosphoreum_MAG_03__testmultiplegenomes.RAST.CDS.2405 or Photobacterium_phosphoreum_MAG_03__testmultiplegenomes.RAST.CDS.1613 or Photobacterium_phosphoreum_MAG_03__testmultiplegenomes.RAST.CDS.2206)

10. N Ribosylnicotinamide orthophosphate ribosyltransferase (R_rxn01646), EC 2.4.2.1
   Phosphate + N Ribosylnicotinamide <-> H+ + Alpha-D-Ribose 1-phosphate + Nicotinamide  (cytosol)
   Genes: (Photobacterium_phosphoreum_MAG_03__testmultiplegenomes.RAST.CDS.3148 or Photobacterium_phosphoreum_MAG_03__testmultiplegenomes.RAST.CDS.1056 or Photobacterium_phosphoreum_MAG_03__testmultiplegenomes.RAST.CDS.4659 or Photobacterium_phosphoreum_MAG_03__testmultiplegenomes.RAST.CDS.1179) or Photobacterium_phosphoreum_MAG_03__testmultiplegenomes.RAST.CDS.2855

11. Nicotinamide amidohydrolase (R_rxn00938), EC 3.5.1.19, 3.5.1.4
   H2O + Nicotinamide -> Ammonium + Nicotinate  (cytosol)
   Genes: Photobacterium_phosphoreum_MAG_03__testmultiplegenomes.RAST.CDS.2811

12. Nicotinate nucleotide pyrophosphate phosphoribosyltransferase carboxylating (R_rxn02402), EC 2.4.2.19
   H+ + 5-Phospho-alpha-D-ribose 1-diphosphate + Quinolinate -> Diphosphate + CO2 + Nicotinate D-ribonucleotide  (cytosol)
   Genes: Photobacterium_phosphoreum_MAG_03__testmultiplegenomes.RAST.CDS.3028

13. Nicotinamide ribonucleotide phosphohydrolase (R_rxn01670), EC 3.1.3.5
   H2O + NMN -> Phosphate + N Ribosylnicotinamide  (cytosol)
   Genes: Photobacterium_phosphoreum_MAG_03__testmultiplegenomes.RAST.CDS.2903 or (Photobacterium_phosphoreum_MAG_03__testmultiplegenomes.RAST.CDS.3728 or Photobacterium_phosphoreum_MAG_03__testmultiplegenomes.RAST.CDS.2103 or Photobacterium_phosphoreum_MAG_03__testmultiplegenomes.RAST.CDS.4523 or Photobacterium_phosphoreum_MAG_03__testmultiplegenomes.RAST.CDS.4454) or Photobacterium_phosphoreum_MAG_03__testmultiplegenomes.RAST.CDS.1613

14. ATP NAD plus 2 phosphotransferase (R_rxn00077), EC 2.7.1.23
   ATP + NAD+ <-> H+ + ADP + NADP+  (cytosol)
   Genes: Photobacterium_phosphoreum_MAG_03__testmultiplegenomes.RAST.CDS.4380

15. NADPH NAD plus oxidoreductase (R_rxn00083), EC 1.6.1.1, 1.6.1.2, 1.6.1.3
   NAD+ + NADPH -> NADH + NADP+  (cytosol)
   Genes: Photobacterium_phosphoreum_MAG_03__testmultiplegenomes.RAST.CDS.4519 or Photobacterium_phosphoreum_MAG_03__testmultiplegenomes.RAST.CDS.1292 or Photobacterium_phosphoreum_MAG_03__testmultiplegenomes.RAST.CDS.4519 or Photobacterium_phosphoreum_MAG_03__testmultiplegenomes.RAST.CDS.4518

16. L aspartate oxygen oxidoreductase (R_rxn00338), EC 1.4.3.16
   O2 + L-Aspartate -> H+ + Hydrogen peroxide + Iminoaspartate  (cytosol)
   Genes: Photobacterium_phosphoreum_MAG_03__testmultiplegenomes.RAST.CDS.1635

17. glycerone phosphate iminosuccinate alkyltransferase cyclizing (R_rxn02988), EC 2.5.1.72
   Iminoaspartate + Dihydroxyacetone phosphate -> 2 H2O + Phosphate + Quinolinate  (cytosol)
   Genes: Photobacterium_phosphoreum_MAG_03__testmultiplegenomes.RAST.CDS.3494